# Msl2
Organism: Rattus norvegicus (translated from human by orthology)
Evidence: text mining, prediction, high-throughput screens or automatic expansion of pathway diagrams; not curated as such by hand
Identifier: A0A8I6AT15

Text-mined or predicted regulation:
1. Transcription factors without a cited paper, each regulates transcription of Msl2: A0A0G2K7Q3, A0A8I6AE94, A6KIC0, Arid2, Hbp1, Kmt2a, Rara, Stat5b, Tgif2, Zfx [ReMap, DoRothEA confidence D]; A6KC47, E2f4, Egr1, Ets1, Foxa1, Foxp1, Gata3, Hnf4a, Mitf, Prdm14, Spi1, Tfap2c, Tp53 [PAZAR, DoRothEA confidence D]